Gluconeogenesis in Ilyobacter polytropus DSM 2926

Genome GCF_000165505.1 (Fusobacteriota); 4 of 6 orthologous groups present.

- PpsA, Phosphoenolpyruvate synthase/pyruvate phosphate dikinase (COG0574; EC 2.7.9.1;EC 2.7.9.2): ILYOP_RS05075 (WP_013387452.1, 870 aa), ILYOP_RS11600 (WP_013388686.1, 720 aa)
  pyruvate + phosphate + ATP = phosphoenolpyruvate + AMP + diphosphate + H(+); pyruvate + ATP + H2O = phosphoenolpyruvate + AMP + phosphate + 2 H(+)
- PckA, Phosphoenolpyruvate carboxykinase, ATP-dependent (COG1866; EC 4.1.1.49): ILYOP_RS07915 (WP_013388017.1, 550 aa)
  oxaloacetate + ATP = phosphoenolpyruvate + ADP + CO2
- FbpC, Fructose-1,6-bisphosphatase (COG3855; EC 3.1.3.11): ILYOP_RS04245 (WP_013387288.1, 649 aa)
  beta-D-fructose 1,6-bisphosphate + H2O = beta-D-fructose 6-phosphate + phosphate
- SuhB, Archaeal fructose-1,6-bisphosphatase (COG0483; EC 3.1.3.11): ILYOP_RS06810 (WP_013387799.1, 262 aa)
  beta-D-fructose 1,6-bisphosphate + H2O = beta-D-fructose 6-phosphate + phosphate
Not found in this genome: PckG (COG1274), Fbp (COG0158)
